# CCR9
Organism: Ovis aries
Protein name: C-C chemokine receptor type 9

Ligands in cell-cell communication lists:
1. CCL25: listed by ConnectomeDB2025; inferred from the human pair; PMID 10229797, 10498628, 11159507